# Cell cycle organisation > organelle division > plastid division > peptidoglycan system > GlcNAc:UDP-N-acetylmuramic acid pentapeptide-PP-undecaprenol formation

Organism: Populus trichocarpa
Source: MapMan bin assignment (PLAZA 5.0)

Cell cycle organisation > organelle division > plastid division > peptidoglycan system > GlcNAc:UDP-N-acetylmuramic acid pentapeptide-PP-undecaprenol formation > enzyme MraY (1):
LOC7497064

Cell cycle organisation > organelle division > plastid division > peptidoglycan system > GlcNAc:UDP-N-acetylmuramic acid pentapeptide-PP-undecaprenol formation > enzyme MurG (1):
LOC7486753

Identifier: 13.6.1.8.3
Parent bin: Cell cycle organisation > organelle division > plastid division > peptidoglycan system
Child terms with annotated genes: Cell cycle organisation > organelle division > plastid division > peptidoglycan system > GlcNAc:UDP-N-acetylmuramic acid pentapeptide-PP-undecaprenol formation > enzyme MraY (1); Cell cycle organisation > organelle division > plastid division > peptidoglycan system > GlcNAc:UDP-N-acetylmuramic acid pentapeptide-PP-undecaprenol formation > enzyme MurG (1)
